# Cell cycle organisation > mitosis and meiosis > sister chromatid separation > spindle assembly checkpoint machinery > checkpoint protein (MAD2)

Organism: Allium sativum
Source: MapMan bin assignment (PLAZA 5.0)

Genes assigned to this bin (1):
- Asa5G02551

Identifier: 13.3.4.5.4
Parent bin: Cell cycle organisation > mitosis and meiosis > sister chromatid separation > spindle assembly checkpoint machinery
